A KEGG organism pathway
Organism: Deinococcus superficialis VB343 (Prokaryotes > Bacteria > Deinococcota > Deinococcales)
Derived from the reference map by orthology, which does not show that the pathway is active here.
Only part of this genome's gene assignments is listed here.

[Reactions]
- D-Glucose 1-phosphate <=> D-Glucose 6-phosphate (R08639, EC 5.4.2.2). Catalysed by phosphoglucomutase: pgm (ACINK0_07435).

Name of this pathway: Streptomycin biosynthesis - Deinococcus superficialis VB343
KEGG pathway dsj00521
Class: Metabolism > Biosynthesis of other secondary metabolites
